Pathway: Protein processing in endoplasmic reticulum - Francisella tularensis subsp. novicida U112
KEGG pathway ftn04141
Organism: Francisella tularensis subsp. novicida U112 (Prokaryotes > Bacteria > other Gammaproteobacteria > Francisella)
Derived from the reference map by orthology, which does not show that the pathway is active here.
Class: Genetic Information Processing > Folding, sorting and degradation

[Genes]
* htpG (FTN_0266): chaperone Hsp90, heat shock protein HtpG [K04079]
* FTN_1769: heat shock protein, HSP20 family [K13993]
